Pyruvate fermentation to lactate in Oribacterium parvum ACB1

Class: Fermentation. Proteins placed by automatic annotation (unreviewed entries).

Sub-pathway: (S)-lactate from pyruvate
Step 1 of 1: L-lactate dehydrogenase (EC 1.1.1.27). Genes: ldh (HMPREF9625_00089, G9WK49)
  (S)-lactate + NAD(+) = pyruvate + NADH + H(+) [RHEA:23444]
